Organism: Homo sapiens
Evidence: text mining, prediction, high-throughput screens or automatic expansion of pathway diagrams; not curated as such by hand

Text-mined or predicted regulation:
- Transcription factors without a cited paper, each regulates transcription of [this gene product]: CTCF, E2F4, ETS1, FOS, STAT1, TAL1, TFAP2C [PAZAR, DoRothEA confidence D]; STAT5B, ZC3H8, ZNF274 [ReMap, DoRothEA confidence D]

Target: C10orf55
Identifier: Q5SWW7